MapMan bin: Coenzyme metabolism > S-adenosyl methionine (SAM) cycle > S-adenosyl homocysteine hydrolase (SAHH)
Species: Manihot esculenta
Database: MapMan bin assignment (MapMan store resource 540)
Identifier: 7.3.2
Parent bin: Coenzyme metabolism > S-adenosyl methionine (SAM) cycle

Genes assigned to this bin (2):
- LOC110601593 (adenosylhomocysteinase)
- LOC110611193 (adenosylhomocysteinase)
